Organism: Zygotorulaspora mrakii. Proteins placed by automatic annotation (unreviewed entries).

Sub-pathway: protein N(6)-(lipoyl)lysine from octanoyl-[acyl-carrier-protein]
Step 1 of 2: lipoyl(octanoyl) transferase (EC 2.3.1.181). Genes: HG535_0F04530 (A0A7H9B5G5)
  octanoyl-[ACP] + L-lysyl-[protein] = N(6)-octanoyl-L-lysyl-[protein] + holo-[ACP] + H(+) [RHEA:17665]
Step 2 of 2: lipoyl synthase (EC 2.8.1.8). Genes: HG535_0A03900 (A0A7H9AW27)
  [[Fe-S] cluster scaffold protein carrying a second [4Fe-4S](2+) cluster] + N(6)-octanoyl-L-lysyl-[protein] + 2 oxidized [2Fe-2S]-[ferredoxin] + 2 S-adenosyl-L-methionine + 4 H(+) = [[Fe-S] cluster scaffold protein] + N(6)-[(R)-dihydrolipoyl]-L-lysyl-[protein] + 4 Fe(3+) + 2 hydrogen sulfide + 2 5'-deoxyadenosine + 2 L-methionine + 2 reduced [2Fe-2S]-[ferredoxin] [RHEA:16585]

Pathway: protein lipoylation via endogenous pathway (protein modification) in Zygotorulaspora mrakii.
